Tricarboxylic acid cycle in Toxostoma redivivum

Class: Carbohydrate metabolism. Proteins placed by automatic annotation (unreviewed entries).

Sub-pathway: isocitrate from oxaloacetate
Step 1 of 2: citrate synthase (unknown stereospecificity) (EC 2.3.3.16); citrate (Si)-synthase (EC 2.3.3.1). Genes: Cs (TOXRED_R10020, A0A7K5IE86)
  oxaloacetate + acetyl-CoA + H2O = citrate + CoA + H(+) [RHEA:16845]
Step 2 of 2: aconitate hydratase (EC 4.2.1.3). Genes: Aco2 (TOXRED_R03461, A0A7K5IEU9)
  citrate = D-threo-isocitrate [RHEA:10336]

Sub-pathway: succinate from succinyl-CoA (ligase route)
Step 1 of 1: succinate--CoA ligase (ADP-forming) (EC 6.2.1.5). Genes: Sucla2 (TOXRED_R05050, A0A7K5J3W2)
  succinate + ATP + CoA = succinyl-CoA + ADP + phosphate [RHEA:17661]
Step 1 of 1: succinate--CoA ligase (GDP-forming) (EC 6.2.1.4). Genes: Suclg2 (TOXRED_R13224, A0A7K5IFX0)
  GTP + succinate + CoA = succinyl-CoA + GDP + phosphate [RHEA:22120]

Sub-pathway: fumarate from succinate (eukaryal route)
Step 1 of 1: succinate dehydrogenase (EC 1.3.5.1). Genes: Sdhb (TOXRED_R14407, A0A7K5JIP1)
  a quinone + succinate = fumarate + a quinol [RHEA:40523]

Sub-pathway: (S)-malate from fumarate
Step 1 of 1: fumarate hydratase (EC 4.2.1.2). Genes: Fh (TOXRED_R14309, A0A7K5IP12)
  (S)-malate = fumarate + H2O [RHEA:12460]
